Organism: Calocera cornea HHB12733. Proteins placed by automatic annotation (unreviewed entries).

Sub-pathway: phosphatidylethanolamine from CDP-diacylglycerol
Step 2 of 2: phosphatidylserine decarboxylase (EC 4.1.1.65). Genes: PSD2 (CALCODRAFT_41540, A0A165DWD3), PSD1 (CALCODRAFT_494928, A0A165GSV1)
  a 1,2-diacyl-sn-glycero-3-phospho-L-serine + H(+) = a 1,2-diacyl-sn-glycero-3-phosphoethanolamine + CO2 [RHEA:20828]

Pathway: phosphatidylethanolamine biosynthesis (phospholipid metabolism) in Calocera cornea HHB12733.
